7-cyano-7-deazaguanine biosynthesis in Mannheimia pernigra

Class: Purine metabolism. Proteins placed by automatic annotation (unreviewed entries).

Member: 7-cyano-7-deazaguanine synthase (EC 6.3.4.20). Genes: queC (HV559_09945, A0A7D5I2K0)
  7-carboxy-7-carbaguanine + NH4(+) + 2 ATP = 7-cyano-7-carbaguanine + 2 AMP + 2 diphosphate + 2 H(+) [RHEA:27982]
